NAD(+) biosynthesis in Aquisalimonas asiatica

Class: Cofactor biosynthesis. Proteins placed by automatic annotation (unreviewed entries).

Sub-pathway: iminoaspartate from L-aspartate (oxidase route)
Step 1 of 1: L-aspartate oxidase (EC 1.4.3.16). Genes: SAMN04488052_101485 (A0A1H8QCU8)
  L-aspartate + O2 = iminosuccinate + H2O2 [RHEA:25876]

Sub-pathway: nicotinate D-ribonucleotide from nicotinate
Step 1 of 1: nicotinate phosphoribosyltransferase (EC 6.3.4.21). Genes: SAMN04488052_105128 (A0A1H8U3F4)
  5-phospho-alpha-D-ribose 1-diphosphate + nicotinate + ATP + H2O = nicotinate beta-D-ribonucleotide + ADP + phosphate + diphosphate [RHEA:36163]

Sub-pathway: nicotinate D-ribonucleotide from quinolinate
Step 1 of 1: nicotinate-nucleotide diphosphorylase (carboxylating) (EC 2.4.2.19). Genes: SAMN04488052_103184 (A0A1H8STF7)
  nicotinate beta-D-ribonucleotide + CO2 + diphosphate = quinolinate + 5-phospho-alpha-D-ribose 1-diphosphate + 2 H(+) [RHEA:12733]

Sub-pathway: deamido-NAD(+) from nicotinate D-ribonucleotide
Step 1 of 1: nicotinate-nucleotide adenylyltransferase (EC 2.7.7.18). Genes: nadD (SAMN04488052_102626, A0A1H8SB69)
  nicotinate beta-D-ribonucleotide + ATP + H(+) = deamido-NAD(+) + diphosphate [RHEA:22860]

Sub-pathway: NAD(+) from deamido-NAD(+) (L-Gln route)
Step 1 of 1: NAD(+) synthase (glutamine-hydrolyzing) (EC 6.3.5.1). Genes: nadE (SAMN04488052_11125, A0A1H8VB80)
  deamido-NAD(+) + L-glutamine + ATP + H2O = L-glutamate + AMP + diphosphate + NAD(+) + H(+) [RHEA:24384]

Not placed at a step:
Other members. Genes: SAMN04488052_102426 (A0A1H8S2T8)
